Protein modification > phosphorylation > AGC protein kinase superfamily > protein kinase (AGC-VI/PKA)
Micromonas commoda, MapMan bin assignment (PLAZA 5.0)

Identifier: 18.4.6.3
Parent bin: Protein modification > phosphorylation > AGC protein kinase superfamily

Genes assigned to this bin (1):
- MCO11G619
